Glycine biosynthesis in Paludibacterium purpuratum

Class: Amino-acid biosynthesis. Proteins placed by automatic annotation (unreviewed entries).

Sub-pathway: glycine from L-serine
Step 1 of 1: glycine hydroxymethyltransferase (EC 2.1.2.1). Genes: glyA (DFP86_109148, A0A4R7B2Y9)
  (6R)-5,10-methylene-5,6,7,8-tetrahydrofolate + glycine + H2O = (6S)-5,6,7,8-tetrahydrofolate + L-serine [RHEA:15481]
